Organism: Drosophila sechellia. Proteins placed by automatic annotation (unreviewed entries).

Sub-pathway: AMP from IMP
Step 2 of 2: adenylosuccinate lyase (EC 4.3.2.2). Genes: Dsec\GM15393 (Dsec_GM15393, B4IBN8)
  N(6)-(1,2-dicarboxyethyl)-AMP = fumarate + AMP [RHEA:16853]
  (2S)-2-[5-amino-1-(5-phospho-beta-D-ribosyl)imidazole-4-carboxamido]succinate = 5-amino-1-(5-phospho-beta-D-ribosyl)imidazole-4-carboxamide + fumarate [RHEA:23920]

Pathway: AMP biosynthesis via de novo pathway (purine metabolism) in Drosophila sechellia.
